Tetrahydrofolate interconversion in Rathayibacter caricis DSM 15933

Class: One-carbon metabolism. Proteins placed by automatic annotation (unreviewed entries).

Member: glycine hydroxymethyltransferase (EC 2.1.2.1). Genes: glyA (C1I63_09910, A0A2T4UUC2)
  (6R)-5,10-methylene-5,6,7,8-tetrahydrofolate + glycine + H2O = (6S)-5,6,7,8-tetrahydrofolate + L-serine [RHEA:15481]
Member: methylenetetrahydrofolate reductase (NADH) (EC 1.5.1.54); methylenetetrahydrofolate reductase [NAD(P)H] (EC 1.5.1.20). Genes: C1I63_17730 (A0A2T4UY41)
  (6S)-5-methyl-5,6,7,8-tetrahydrofolate + NAD(+) = (6R)-5,10-methylene-5,6,7,8-tetrahydrofolate + NADH + H(+) [RHEA:19821]
Member: methenyltetrahydrofolate cyclohydrolase (EC 3.5.4.9); methylenetetrahydrofolate dehydrogenase (NADP(+)) (EC 1.5.1.5). Genes: folD (C1I63_09915, A0A2T4UUD0)
  (6R)-5,10-methenyltetrahydrofolate + H2O = (6R)-10-formyltetrahydrofolate + H(+) [RHEA:23700]
  (6R)-5,10-methylene-5,6,7,8-tetrahydrofolate + NADP(+) = (6R)-5,10-methenyltetrahydrofolate + NADPH [RHEA:22812]
